G1/S transition pathway
Rattus rattus, Rat Genome Database Pathway Ontology annotations

The series of events underlying the transition from G1 into S phase and under the control of Cyclin E/A - Cdk2 and cyclin D-Cdk4/Cdk6 complexes and their regulators. Genetic alterations of this important transition point are frequent in human cancers.

Identifier: PW:0000088
Parent terms: part of cell cycle pathway, mitotic
Evidence codes: ISO sequence orthology

Genes annotated directly (15):
- Ccna1 (cyclin A1): ISO PMID:10919634
- Ccna2 (cyclin A2): ISO PMID:10919634
- Ccnd1 (cyclin D1): ISO PMID:10919634
- Ccnd2 (cyclin D2): ISO PMID:10919634
- Ccne1 (cyclin E1): ISO PMID:10919634
- Ccne2 (cyclin E2): ISO PMID:10919634
- Cdk2 (cyclin dependent kinase 2): ISO PMID:10919634
- Cdk4 (cyclin dependent kinase 4): ISO PMID:10919634
- Cdk6 (cyclin dependent kinase 6): ISO PMID:10919634
- Cdkn1a (cyclin dependent kinase inhibitor 1A): ISO PMID:10919634
- Cdkn1b (cyclin dependent kinase inhibitor 1B): ISO PMID:10919634
- Cdkn1c (cyclin dependent kinase inhibitor 1C): ISO PMID:10919634
- Cdkn2d (cyclin dependent kinase inhibitor 2D): ISO PMID:10919634
- Rb1 (RB transcriptional corepressor 1): ISO PMID:16236519
- Rbl1 (RB transcriptional corepressor like 1): ISO PMID:16236519
